A KEGG organism pathway
Organism: Yersinia entomophaga (Prokaryotes > Bacteria > Enterobacteria > Yersinia)
Projected from a reference pathway through KEGG orthologs, so not all of it need apply to this organism.

Reaction sequence 1
1. Malonyl-[acyl-carrier protein] => Malonyl-[acp] methyl ester. S-Adenosyl-L-methionine + Malonyl-[acyl-carrier protein] <=> S-Adenosyl-L-homocysteine + Malonyl-[acp] methyl ester (R09543, EC 2.1.1.197). Catalysed by malonyl-CoA O-methyltransferase: PL78_01675.
2. Malonyl-[acp] methyl ester => 3-Ketoglutaryl-[acp] methyl ester. Malonyl-[acp] methyl ester + Malonyl-[acyl-carrier protein] <=> 3-Ketoglutaryl-[acp] methyl ester + CO2 + Acyl-carrier protein (R10115, EC 2.3.1.179, 2.3.1.41). Catalysed by 3-oxoacyl-[acyl-carrier-protein] synthase I: PL78_16425, PL78_18330; 3-oxoacyl-[acyl-carrier-protein] synthase II: PL78_15055, PL78_18345, PL78_02800, PL78_03120.
3. 3-Ketoglutaryl-[acp] methyl ester => 3-Hydroxyglutaryl-[acp] methyl ester. 3-Ketoglutaryl-[acp] methyl ester + NADPH + H+ <=> 3-Hydroxyglutaryl-[acp] methyl ester + NADP+ (R10116, EC 1.1.1.100). Catalysed by 3-oxoacyl-[acyl-carrier protein] reductase: fabG (PL78_18340), fabG (PL78_03110).
4. 3-Hydroxyglutaryl-[acp] methyl ester => Enoylglutaryl-[acp] methyl ester. 3-Hydroxyglutaryl-[acp] methyl ester <=> Enoylglutaryl-[acp] methyl ester + H2O (R10117, EC 4.2.1.59). Catalysed by 3-hydroxyacyl-[acyl-carrier-protein] dehydratase: PL78_08595.
5. Enoylglutaryl-[acp] methyl ester => Glutaryl-[acp] methyl ester. Enoylglutaryl-[acp] methyl ester + NADPH + H+ <=> Glutaryl-[acp] methyl ester + NADP+ (R10118, EC 1.3.1.10). Catalysed by enoyl-[acyl-carrier protein] reductase I: PL78_05730.
6. Glutaryl-[acp] methyl ester => 3-Ketopimeloyl-[acp] methyl ester. Glutaryl-[acp] methyl ester + Malonyl-[acyl-carrier protein] <=> 3-Ketopimeloyl-[acp] methyl ester + CO2 + Acyl-carrier protein (R10119, EC 2.3.1.179, 2.3.1.41). Catalysed by 3-oxoacyl-[acyl-carrier-protein] synthase I: PL78_16425, PL78_18330; 3-oxoacyl-[acyl-carrier-protein] synthase II: PL78_15055, PL78_18345, PL78_02800, PL78_03120.
7. 3-Ketopimeloyl-[acp] methyl ester => 3-Hydroxypimeloyl-[acp] methyl ester. 3-Ketopimeloyl-[acp] methyl ester + NADPH + H+ <=> 3-Hydroxypimeloyl-[acp] methyl ester + NADP+ (R10120, EC 1.1.1.100). Catalysed by 3-oxoacyl-[acyl-carrier protein] reductase: fabG.
8. 3-Hydroxypimeloyl-[acp] methyl ester => Enoylpimeloyl-[acp] methyl ester. 3-Hydroxypimeloyl-[acp] methyl ester <=> Enoylpimeloyl-[acp] methyl ester + H2O (R10121, EC 4.2.1.59). Catalysed by 3-hydroxyacyl-[acyl-carrier-protein] dehydratase: PL78_08595.
9. Enoylpimeloyl-[acp] methyl ester => Pimeloyl-[acyl-carrier protein] methyl ester. Enoylpimeloyl-[acp] methyl ester + NADPH + H+ <=> Pimeloyl-[acyl-carrier protein] methyl ester + NADP+ (R10122, EC 1.3.1.10). Catalysed by enoyl-[acyl-carrier protein] reductase I: PL78_05730.
10. Pimeloyl-[acyl-carrier protein] methyl ester => Pimeloyl-[acyl-carrier protein]. Pimeloyl-[acyl-carrier protein] methyl ester + H2O <=> Pimeloyl-[acyl-carrier protein] + Methanol (R09725, EC 3.1.1.85). Catalysed by pimeloyl-[acyl-carrier protein] methyl ester esterase: PL78_11735.

Reaction sequence 2
1. Pimeloyl-[acyl-carrier protein] => 8-Amino-7-oxononanoate. Pimeloyl-[acyl-carrier protein] + L-Alanine <=> 8-Amino-7-oxononanoate + Acyl-carrier protein + CO2 (R10124, EC 2.3.1.47). Catalysed by 8-amino-7-oxononanoate synthase: PL78_01670, PL78_05695.
2. New starting compound: Pimeloyl-CoA => 8-Amino-7-oxononanoate. Pimeloyl-CoA + L-Alanine <=> 8-Amino-7-oxononanoate + CoA + CO2 (R03210, EC 2.3.1.47). Catalysed by 8-amino-7-oxononanoate synthase: PL78_01670, PL78_05695.
3. 8-Amino-7-oxononanoate => 7,8-Diaminononanoate. S-Adenosyl-L-methionine + 8-Amino-7-oxononanoate <=> S-Adenosyl-4-methylthio-2-oxobutanoate + 7,8-Diaminononanoate (R03231, EC 2.6.1.62). Catalysed by adenosylmethionine---8-amino-7-oxononanoate aminotransferase: PL78_01660.
4. 7,8-Diaminononanoate => Dethiobiotin. ATP + 7,8-Diaminononanoate + CO2 <=> ADP + Orthophosphate + Dethiobiotin (R03182, EC 6.3.3.3). Catalysed by dethiobiotin synthetase: bioD (PL78_01680), PL78_05235.
5. Dethiobiotin => Biotin. Dethiobiotin + Sulfur donor + 2 S-Adenosyl-L-methionine + 2 e- + 2 H+ <=> Biotin + 2 L-Methionine + 2 5'-Deoxyadenosine (R01078, EC 2.8.1.6). Catalysed by biotin synthase: PL78_01665.

Further reactions
- 8-Amino-7-(carboxyamino)nonanoate => Dethiobiotin. 8-Amino-7-(carboxyamino)nonanoate + ATP <=> Dethiobiotin + ADP + Orthophosphate (R12934, EC 6.3.3.3). Catalysed by dethiobiotin synthetase: bioD, PL78_05235.
- Biotin => Biotinyl-5'-AMP. ATP + Biotin <=> Diphosphate + Biotinyl-5'-AMP (R01074, EC 6.3.4.15). Catalysed by BirA family transcriptional regulator, biotin operon repressor / biotin---[acetyl-CoA-carboxylase] ligase: PL78_06955.
- Biotinyl-5'-AMP => Holo-[carboxylase]. Biotinyl-5'-AMP + Apo-[carboxylase] <=> AMP + Holo-[carboxylase] (R05145, EC 6.3.4.15). Catalysed by BirA family transcriptional regulator, biotin operon repressor / biotin---[acetyl-CoA-carboxylase] ligase: PL78_06955.
- Biotin sulfoxide => Biotin. Biotin sulfoxide + NADPH + H+ <=> Biotin + NADP+ + H2O (R10127, EC 1.-.-.-). Catalysed by biotin/methionine sulfoxide reductase: PL78_08865.

This pathway is Biotin metabolism - Yersinia entomophaga.
KEGG pathway yeg00780
Class: Metabolism > Metabolism of cofactors and vitamins

Modules complete in this genome
- Biotin biosynthesis, pimeloyl-ACP/CoA => biotin (M00123)
- Pimeloyl-ACP biosynthesis, BioC-BioH pathway, malonyl-ACP => pimeloyl-ACP (M00572)
